Tricarboxylic acid cycle in Ketogulonicigenium vulgare WSH-001

Class: Carbohydrate metabolism. Proteins placed by automatic annotation (unreviewed entries).

Sub-pathway: isocitrate from oxaloacetate
Step 1 of 2: citrate synthase (unknown stereospecificity) (EC 2.3.3.16); citrate (Si)-synthase (EC 2.3.3.1). Genes: gltA (KVU_1659, F9YAG7)
  oxaloacetate + acetyl-CoA + H2O = citrate + CoA + H(+) [RHEA:16845]
Step 2 of 2: aconitate hydratase (EC 4.2.1.3); 2-methylisocitrate dehydratase (EC 4.2.1.99). Genes: KVU_0869 (F9Y5F5)
  citrate = D-threo-isocitrate [RHEA:10336]
  (2S,3R)-3-hydroxybutane-1,2,3-tricarboxylate = 2-methyl-cis-aconitate + H2O [RHEA:17941]

Sub-pathway: succinate from succinyl-CoA (ligase route)
Step 1 of 1: succinate--CoA ligase (ADP-forming) (EC 6.2.1.5); succinate--CoA ligase (GDP-forming) (EC 6.2.1.4). Genes: sucD (KVU_2456, F9Y7J9)
  succinate + ATP + CoA = succinyl-CoA + ADP + phosphate [RHEA:17661]
  GTP + succinate + CoA = succinyl-CoA + GDP + phosphate [RHEA:22120]
Step 1 of 1: succinate--CoA ligase (ADP-forming) (EC 6.2.1.5); succinate--CoA ligase (GDP-forming) (EC 6.2.1.4); malate--CoA ligase (EC 6.2.1.9). Genes: sucC (KVU_2457, F9Y7K0)
  succinate + ATP + CoA = succinyl-CoA + ADP + phosphate [RHEA:17661]
  GTP + succinate + CoA = succinyl-CoA + GDP + phosphate [RHEA:22120]
  (S)-malate + ATP + CoA = (S)-malyl-CoA + ADP + phosphate [RHEA:26193]

Sub-pathway: fumarate from succinate (eukaryal route)
Step 1 of 1: succinate dehydrogenase (EC 1.3.5.1). Genes: sdhA (KVU_2462, F9Y7K5)
  a quinone + succinate = fumarate + a quinol [RHEA:40523]

Sub-pathway: (S)-malate from fumarate
Step 1 of 1: fumarate hydratase (EC 4.2.1.2). Genes: fumC (KVU_1117, F9Y6T9)
  (S)-malate = fumarate + H2O [RHEA:12460]
